16bestgem Desmarestia herbacea MALE: ubiquinol-9 biosynthesis (eukaryotic)
Organism: Desmarestia herbacea
4 reactions and 17 genes.

- S-adenosyl-L-methionine + 3-demethylubiquinol-9 => H+ + ubiquinol-9 + S-adenosyl-L-homocysteine in the cytosol. 2-octaprenyl-3-methyl-5-hydroxy-6-methoxy-1,4-benzoquinone methyltransferase, encoded by (D_herbacea_M_contig7_14126_1) or (D_herbacea_M_contig24_6505_1) or (D_herbacea_M_contig398_10041_1).
- all-trans-nonaprenyl diphosphate + 4-Hydroxybenzoate => 4-hydroxy-3-nonaprenylbenzoate + diphosphate in the cytosol. solanesyl-diphosphate:4-hydroxybenzoate nonaprenyltransferase, encoded by (D_herbacea_M_contig133_2105_1) or (D_herbacea_M_contig133_2106_1).
- S-adenosyl-L-methionine + 2-methoxy-6-all trans-nonaprenyl-1,4-benzoquinol => H+ + 6-methoxy-3-methyl-2-all-trans-nonaprenyl-1,4-benzoquinol + S-adenosyl-L-homocysteine in the cytosol. RXN-9242, encoded by (D_herbacea_M_contig88_15511_1) or (D_herbacea_M_contig110_1017_1) or (D_herbacea_M_contig88_15511_1 and D_herbacea_M_contig148_2745_1 and D_herbacea_M_contig148_2770_1 and D_herbacea_M_contig148_2769_1) or (D_herbacea_M_contig247_6623_1) or (D_herbacea_M_contig1_133_1) or (D_herbacea_M_contig12_1424_1) or (D_herbacea_M_contig22_5874_1) or (D_herbacea_M_contig470_11447_1) or (D_herbacea_M_contig101_423_1).
- S-adenosyl-L-methionine + 3,4-dihydroxy-5-all-trans-nonaprenylbenzoate => H+ + 3-methoxy-4-hydroxy-5-all-trans-nonaprenylbenzoate + S-adenosyl-L-homocysteine in the cytosol. nonaprenyldihydroxybenzoate methyltransferase, encoded by (D_herbacea_M_contig7_14126_1) or (D_herbacea_M_contig27_7357_1).